A KEGG organism pathway
Organism: Paracoccus mutanolyticus (Prokaryotes > Bacteria > Alphaproteobacteria > Paracoccus)
Derived from the reference map by orthology, which does not show that the pathway is active here.
Only part of this genome's gene assignments is listed here.

## Reaction sequence 1
1. L-Glutamate => gamma-L-Glutamyl-L-cysteine. ATP + L-Glutamate + L-Cysteine <=> ADP + Orthophosphate + gamma-L-Glutamyl-L-cysteine (R00894, EC 6.3.2.2). Catalysed by glutamate---cysteine ligase: DPM13_02680.
2. gamma-L-Glutamyl-L-cysteine => Glutathione. ATP + gamma-L-Glutamyl-L-cysteine + Glycine <=> ADP + Orthophosphate + Glutathione (R00497, EC 6.3.2.3). Catalysed by glutathione synthase: DPM13_00790.

## Further reactions
- 5-Oxoproline => L-Glutamate. ATP + 5-Oxoproline + 2 H2O <=> ADP + Orthophosphate + L-Glutamate (R00251, EC 3.5.2.9). Catalysed by 5-oxoprolinase (ATP-hydrolysing) subunit A: DPM13_18850; 5-oxoprolinase (ATP-hydrolysing) subunit C: DPM13_18825.
- RX + Glutathione => R-S-Glutathione. RX + Glutathione <=> Halide + R-S-Glutathione (R03522, EC 2.5.1.18). Catalysed by glutathione S-transferase: DPM13_02800, DPM13_06665, DPM13_10395, DPM13_10570, DPM13_17245.
- Glutathione <=> Cys-Gly + 5-Oxoproline (R11861, EC 4.3.2.7). Catalysed by glutathione-specific gamma-glutamylcyclotransferase: DPM13_01965, DPM13_06650.
- Glutathione => Glutathione disulfide. 2 Glutathione + ROOH <=> Glutathione disulfide + H2O + ROH (R12578, EC 1.11.1.27). Catalysed by glutaredoxin/glutathione-dependent peroxiredoxin: DPM13_10365.
- NADP+ => NADPH. beta-D-Glucose 6-phosphate + NADP+ <=> D-Glucono-1,5-lactone 6-phosphate + NADPH + H+ (R02736, EC 1.1.1.363, 1.1.1.49). Catalysed by glucose-6-phosphate 1-dehydrogenase: zwf (DPM13_11365).

The pathway described above: Glutathione metabolism - Paracoccus mutanolyticus
KEGG pathway pmut00480
Class: Metabolism > Metabolism of other amino acids

## Modules complete in this genome
- Glutathione biosynthesis, glutamate => glutathione (M00118)
